Cytoskeleton organisation > actin and tubulin folding > post-CCT Tubulin folding pathway > TFC tubulin folding cofactors > cofactor (TFC-D)
Lonicera japonica, MapMan bin assignment (PLAZA 5.0)

Identifier: 20.3.3.1.4
Parent bin: Cytoskeleton organisation > actin and tubulin folding > post-CCT Tubulin folding pathway > TFC tubulin folding cofactors

Genes assigned to this bin (2):
- Lj9C568G3
- Lj9C568T10
